70 kDa ribosomal protein S6 kinase (Ribosomal protein S6 kinase beta-1, Rps6kb1, UniProt P67999)

Organism: Rattus norvegicus
EC: 2.7.11.1

Function
Serine/threonine-protein kinase that acts downstream of mTOR signaling in response to growth factors and nutrients to promote cell proliferation, cell growth and cell cycle progression. Regulates protein synthesis through phosphorylation of EIF4B, RPS6 and EEF2K, and contributes to cell survival by repressing the pro-apoptotic function of BAD. Under conditions of nutrient depletion, the inactive form associates with the EIF3 translation initiation complex. Upon mitogenic stimulation, phosphorylation by the mammalian target of rapamycin complex 1 (mTORC1) leads to dissociation from the EIF3 complex and activation. The active form then phosphorylates and activates several substrates in the pre-initiation complex, including the EIF2B complex and the cap-binding complex component EIF4B. Also controls translation initiation by phosphorylating a negative regulator of EIF4A, PDCD4, targeting it for ubiquitination and subsequent proteolysis. Promotes initiation of the pioneer round of protein synthesis by phosphorylating POLDIP3/SKAR. In response to IGF1, activates translation elongation by phosphorylating EEF2 kinase (EEF2K), which leads to its inhibition and thus activation of EEF2. Also plays a role in feedback regulation of mTORC2 by mTORC1 by phosphorylating RICTOR, resulting in the inhibition of mTORC2 and AKT1 signaling. Mediates cell survival by phosphorylating the pro-apoptotic protein BAD and suppressing its pro-apoptotic function. Phosphorylates mitochondrial RMP leading to dissociation of a RMP:PPP1CC complex. The free mitochondrial PPP1CC can then dephosphorylate RPS6KB1 at Thr-412, which is proposed to be a negative feedback mechanism for the RPS6KB1 anti-apoptotic function. Mediates TNF-alpha-induced insulin resistance by phosphorylating IRS1 at multiple serine residues, resulting in accelerated degradation of IRS1. In cells lacking functional TSC1-2 complex, constitutively phosphorylates and inhibits GSK3B. May be involved in cytoskeletal rearrangement through binding to neurabin. Phosphorylates and activates the pyrimidine biosynthesis enzyme CAD, downstream of MTOR (By similarity) (PubMed:8524831). Following activation by mTORC1, phosphorylates EPRS and thereby plays a key role in fatty acid uptake by adipocytes and also most probably in interferon-gamma-induced translation inhibition (PubMed:28178239).

Regulation
Ras-related C3 botulinum toxin substrate 1 activates (+) 70 kDa ribosomal protein S6 kinase